UMP biosynthesis via de novo pathway in Desulfoprunum benzoelyticum

Class: Pyrimidine metabolism. Proteins placed by automatic annotation (unreviewed entries).

Sub-pathway: (S)-dihydroorotate from bicarbonate
Step 1 of 3: carbamoyl-phosphate synthase (glutamine-hydrolyzing) (EC 6.3.5.5); glutaminase (EC 3.5.1.2). Genes: carA (HNQ81_002906, A0A840UTZ4)
  hydrogencarbonate + L-glutamine + 2 ATP + H2O = carbamoyl phosphate + L-glutamate + 2 ADP + phosphate + 2 H(+) [RHEA:18633]
  L-glutamine + H2O = L-glutamate + NH4(+) [RHEA:15889]
Step 1 of 3: carbamoyl-phosphate synthase (glutamine-hydrolyzing) (EC 6.3.5.5); carbamoyl-phosphate synthase (ammonia) (EC 6.3.4.16). Genes: carB (HNQ81_001603, A0A840UWR7), carB (HNQ81_002905, A0A840V0E1)
  hydrogencarbonate + L-glutamine + 2 ATP + H2O = carbamoyl phosphate + L-glutamate + 2 ADP + phosphate + 2 H(+) [RHEA:18633]
  hydrogencarbonate + NH4(+) + 2 ATP = carbamoyl phosphate + 2 ADP + phosphate + 2 H(+) [RHEA:18029]
Step 2 of 3: aspartate carbamoyltransferase (EC 2.1.3.2). Genes: pyrB (HNQ81_001619, A0A840V207)
  carbamoyl phosphate + L-aspartate = N-carbamoyl-L-aspartate + phosphate + H(+) [RHEA:20013]
Step 3 of 3: dihydroorotase (EC 3.5.2.3). Genes: pyrC (HNQ81_001618, A0A840V2D8)
  (S)-dihydroorotate + H2O = N-carbamoyl-L-aspartate + H(+) [RHEA:24296]

Sub-pathway: UMP from orotate
Step 1 of 2: orotate phosphoribosyltransferase (EC 2.4.2.10). Genes: pyrE (HNQ81_000038, A0A840UZB5)
  orotidine 5'-phosphate + diphosphate = orotate + 5-phospho-alpha-D-ribose 1-diphosphate [RHEA:10380]
Step 2 of 2: orotidine-5'-phosphate decarboxylase (EC 4.1.1.23). Genes: pyrF (HNQ81_001180, A0A840UVN9)
  orotidine 5'-phosphate + H(+) = UMP + CO2 [RHEA:11596]

Not placed at a step:
Member. Genes: pyrD (HNQ81_002937, A0A840UWH9)
  (S)-dihydroorotate + A = orotate + AH2 [RHEA:18073]
Other members. Genes: HNQ81_001863 (A0A840UQR5), pyrK (HNQ81_002936, A0A840UU21)
